# Arginine biosynthesis - Legionella waltersii
KEGG pathway lwa00220
Organism: Legionella waltersii (Prokaryotes > Bacteria > other Gammaproteobacteria > Legionella)
Projected from a reference pathway through KEGG orthologs, so not all of it need apply to this organism.
Class: Metabolism > Amino acid metabolism

Arginine biosynthesis, ornithine => arginine (module M00844, complete in this genome)
1. Carbamoyl phosphate + L-Ornithine => L-Citrulline. Carbamoyl phosphate + L-Ornithine <=> Orthophosphate + L-Citrulline (R01398, EC 2.1.3.3). Catalysed by ornithine carbamoyltransferase: argF (SAMEA4504053_2409).
2. L-Citrulline + L-Aspartate => N-(L-Arginino)succinate. ATP + L-Citrulline + L-Aspartate <=> AMP + Diphosphate + N-(L-Arginino)succinate (R01954, EC 6.3.4.5). Catalysed by argininosuccinate synthase: argG (SAMEA4504053_2407).
3. N-(L-Arginino)succinate => L-Arginine + Fumarate. N-(L-Arginino)succinate <=> Fumarate + L-Arginine (R01086, EC 4.3.2.1). Catalysed by argininosuccinate lyase: argH (SAMEA4504053_2408).

Ornithine-ammonia cycle (module M00978, partly present)
1. Ammonia => L-Glutamine. ATP + L-Glutamate + Ammonia <=> ADP + Orthophosphate + L-Glutamine (R00253, EC 6.3.1.2). Catalysed by glutamine synthetase: glnA (SAMEA4504053_1538), puuA (SAMEA4504053_2496).
2. L-Glutamine => Carbamoyl phosphate. 2 ATP + L-Glutamine + HCO3- + H2O <=> 2 ADP + Orthophosphate + L-Glutamate + Carbamoyl phosphate (R00575, EC 6.3.5.5). Catalysed by carbamoyl-phosphate synthase large subunit: carB (SAMEA4504053_3114); carbamoyl-phosphate synthase small subunit: carA (SAMEA4504053_2270).
3. Carbamoyl phosphate => L-Citrulline. Reaction R01398 (argF), as in step 1 of module M00844.
4. L-Citrulline => N-(L-Arginino)succinate. Reaction R01954 (argG), as in step 2 of module M00844.
5. N-(L-Arginino)succinate => L-Arginine. Reaction R01086 (argH), as in step 3 of module M00844.
6. L-Arginine => CO2 + Ammonia. Reaction R13308. No gene is listed for this step.

Arginine biosynthesis, glutamate => acetylcitrulline => arginine (module M00845, partly present)
1. L-Glutamate => N-Acetyl-L-glutamate. Reaction R00259. No gene is listed for this step.
2. N-Acetyl-L-glutamate => N-Acetyl-L-glutamate 5-phosphate. Reaction R02649. No gene is listed for this step.
3. N-Acetyl-L-glutamate 5-phosphate => N-Acetyl-L-glutamate 5-semialdehyde. Reaction R03443. No gene is listed for this step.
4. N-Acetyl-L-glutamate 5-semialdehyde => N-Acetylornithine. N-Acetylornithine + 2-Oxoglutarate <=> N-Acetyl-L-glutamate 5-semialdehyde + L-Glutamate (R02283, EC 2.6.1.11). Catalysed by acetylornithine/N-succinyldiaminopimelate aminotransferase: argD (SAMEA4504053_3480).
5. N-Acetylornithine + Carbamoyl phosphate => N-Acetyl-L-citrulline. Reaction R07245. No gene is listed for this step.
6. N-Acetyl-L-citrulline => L-Citrulline. N-Acetyl-L-citrulline + H2O <=> Acetate + L-Citrulline (R09107, EC 3.5.1.16). Catalysed by acetylornithine deacetylase: argE (SAMEA4504053_2844).
7. L-Citrulline + L-Aspartate => N-(L-Arginino)succinate. Reaction R01954 (argG), as in step 2 of module M00844.
8. N-(L-Arginino)succinate => L-Arginine + Fumarate. Reaction R01086 (argH), as in step 3 of module M00844.

Further reactions
* N-Acetylornithine => L-Ornithine. N-Acetylornithine + H2O <=> Acetate + L-Ornithine (R00669, EC 3.5.1.16). Catalysed by acetylornithine deacetylase: argE.
* L-Glutamate <=> Ammonia. L-Glutamate + NAD+ + H2O <=> 2-Oxoglutarate + Ammonia + NADH + H+ (R00243, EC 1.4.1.2). Catalysed by glutamate dehydrogenase: gdhB (SAMEA4504053_1809).
* L-Glutamate <=> Ammonia. L-Glutamate + NADP+ + H2O <=> 2-Oxoglutarate + Ammonia + NADPH + H+ (R00248, EC 1.4.1.4). Catalysed by glutamate dehydrogenase (NADP+): gdhA_1 (SAMEA4504053_0215).
* L-Glutamine => Ammonia. L-Glutamine + H2O <=> L-Glutamate + Ammonia (R00256, EC 3.5.1.2, 6.3.5.5). Catalysed by glutaminase: glsA (SAMEA4504053_1651); carbamoyl-phosphate synthase large subunit: carB; carbamoyl-phosphate synthase small subunit: carA; phosphoribosylformylglycinamidine synthase subunit PurQ / glutaminase: purQ (SAMEA4504053_1671).
* 2-Oxoglutarate => L-Glutamate. L-Aspartate + 2-Oxoglutarate <=> Oxaloacetate + L-Glutamate (R00355, EC 2.6.1.1). Catalysed by aspartate aminotransferase: SAMEA4504053_0056.

Compounds on the reference map, across all species
CO2; Ammonia; L-Glutamate; 2-Oxoglutarate; L-Aspartate; L-Arginine; L-Glutamine; L-Ornithine; Urea; Fumarate; Carbamoyl phosphate; HCO3-; L-Citrulline; N-Acetylornithine; N-Acetyl-L-glutamate; Urea-1-carboxylate; N-Acetyl-L-glutamate 5-semialdehyde; N-(L-Arginino)succinate; N-Acetyl-L-glutamate 5-phosphate; N-Acetyl-L-citrulline; LysW-L-glutamate; LysW-L-glutamyl 5-phosphate; LysW-L-glutamate 5-semialdehyde; LysW-L-ornithine

Modules complete in this genome
* Arginine biosynthesis, ornithine => arginine (M00844)

Related pathways
* Citrate cycle (TCA cycle); Pyrimidine metabolism; Alanine, aspartate and glutamate metabolism; Arginine and proline metabolism; D-Amino acid metabolism; Nitrogen metabolism
